Organism: Oryza sativa Japonica Group
Source: MapMan bin assignment (MapMan store resource 541)

Subgroup 1 (24):
- LOC4325895 (auxin response factor 2-like)
- LOC4326957 (auxin response factor 4-like)
- LOC4327014 (auxin response factor 3-like)
- LOC4327785 (auxin response factor 1-like)
- LOC4328265 (auxin response factor 5)
- LOC4328406 (auxin response factor 6-like)
- LOC4329672 (auxin response factor 7-like)
- LOC4330045 (auxin response factor 8-like)
- LOC4335934 (auxin response factor 9-like)
- LOC4336419 (auxin response factor 10)
- LOC4337309 (auxin response factor 11)
- LOC4337363 (auxin response factor 12-like)
- LOC4339313 (auxin response factor 14-like)
- LOC4341841 (auxin response factor 17-like)
- LOC4341882 (auxin response factor 18-like)
- LOC4341978 (auxin response factor 19-like)
- LOC4346065 (auxin response factor 21-like)
- LOC4348918 (auxin response factor 22-like)
- LOC4350610 (auxin response factor 23-like)
- LOC4352211 (auxin response factor 24-like)
- LOC4352783 (auxin response factor 25-like)
- LOC9268260 (auxin response factor 15-like)
- LOC9269399 (auxin response factor 13-like)
- LOC9270361 (auxin response factor 16-like)

Subgroup 2 (10):
LOC112937484, LOC4324291, LOC4331858, LOC4333466, LOC4333473, LOC4333474, LOC4339125, LOC4340385, LOC4349997, LOC4352681

Subgroup 3 (13):
- LOC107277455 (putative AP2/ERF and B3 domain-containing protein Os01g0140700)
- LOC107277666 (putative B3 domain-containing protein Os08g0157700)
- LOC107278273 (putative B3 domain-containing protein Os10g0537100)
- LOC4325479 (AP2/ERF and B3 domain-containing protein Os01g0141000-like)
- LOC4325650 (AP2/ERF and B3 domain-containing protein Os01g0693400-like)
- LOC4330337 (B3 domain-containing protein Os02g0683500-like)
- LOC4331436 (B3 domain-containing protein Os03g0120900-like)
- LOC4339522 (AP2/ERF and B3 domain-containing protein Os05g0549800-like)
- LOC4339875 (B3 domain-containing protein Os06g0107800-like)
- LOC4342906 (uncharacterized LOC4342906)
- LOC4349821 (B3 domain-containing protein Os11g0156000-like)
- LOC9268451 (B3 domain-containing protein Os11g0156000-like)
- LOC9272089 (B3 domain-containing protein Os04g0581400-like)

Subgroup 4 (2):
LOC4343608, LOC4344293

Subgroup 5 (5):
LOC_Os04g58010 LOC4324314 LOC4337398 LOC4325939 LOC4344415

MapMan bin: RNA biosynthesis > transcriptional regulation > B3  transcription factor superfamily
Identifier: 15.5.5
Parent bin: RNA biosynthesis > transcriptional regulation
Child terms with annotated genes: RNA biosynthesis > transcriptional regulation > B3  transcription factor superfamily > transcription factor (ARF) (24); RNA biosynthesis > transcriptional regulation > B3  transcription factor superfamily > transcription factor (REM) (10); RNA biosynthesis > transcriptional regulation > B3  transcription factor superfamily > transcription factor (RAV/NGATHA) (13); RNA biosynthesis > transcriptional regulation > B3  transcription factor superfamily > transcription factor (LAV-VAL) (2); RNA biosynthesis > transcriptional regulation > B3  transcription factor superfamily > transcription factor (LAV-ABI3) (5)
